Organism: Centipeda flueggei ATCC 43531. Proteins placed by automatic annotation (unreviewed entries).

Sub-pathway: UDP-alpha-D-glucuronate from UDP-alpha-D-glucose
Step 1 of 1: UDP-glucose 6-dehydrogenase (EC 1.1.1.22). Genes: ugd (HMPREF0908_1934, C4V634)
  UDP-alpha-D-glucose + 2 NAD(+) + H2O = UDP-alpha-D-glucuronate + 2 NADH + 3 H(+) [RHEA:23596]

Pathway: UDP-alpha-D-glucuronate biosynthesis (nucleotide-sugar biosynthesis) in Centipeda flueggei ATCC 43531.
